Organism: Cyphellophora attinorum. Proteins placed by automatic annotation (unreviewed entries).

Member: deoxyhypusine monooxygenase (EC 1.14.99.29). Genes: LIA1 (AB675_10943, A0A0N1H3N0)
  [eIF5A protein]-deoxyhypusine + AH2 + O2 = [eIF5A protein]-hypusine + A + H2O [RHEA:14101]

Pathway: eIF5A hypusination (protein modification) in Cyphellophora attinorum.
